RNA biosynthesis > RNA polymerase III-dependent transcription > TFIIIf transcription factor heterodimer > large subunit
Gossypium hirsutum, MapMan bin assignment (PLAZA 5.0)

Identifier: 15.4.6.2
Parent bin: RNA biosynthesis > RNA polymerase III-dependent transcription > TFIIIf transcription factor heterodimer

Genes assigned to this bin (6):
Gohir.A05G033200, Gohir.A07G042300, Gohir.A13G191400, Gohir.D05G034700, Gohir.D07G046600, Gohir.D13G196800
